A KEGG organism pathway
Organism: Cereibacter sphaeroides KD131 (Prokaryotes > Bacteria > Alphaproteobacteria > Cereibacter)
Projected from a reference pathway through KEGG orthologs, so not all of it need apply to this organism.

Reaction sequence 1 (genes listed for only part of it)
(1) Pyruvate => (R)-2-Methylmalate. Reaction R07399. No gene is listed for this step.
(2) (R)-2-Methylmalate <=> 2-Methylmaleate. (R)-2-Methylmalate <=> 2-Methylmaleate + H2O (R03896, EC 4.2.1.35). Catalysed by 3-isopropylmalate/(R)-2-methylmalate dehydratase large subunit: RSKD131_2235; 3-isopropylmalate/(R)-2-methylmalate dehydratase small subunit: RSKD131_2233.
(3) 2-Methylmaleate <=> D-erythro-3-Methylmalate. 2-Methylmaleate + H2O <=> D-erythro-3-Methylmalate (R03898, EC 4.2.1.35). Catalysed by 3-isopropylmalate/(R)-2-methylmalate dehydratase large subunit: RSKD131_2235; 3-isopropylmalate/(R)-2-methylmalate dehydratase small subunit: RSKD131_2233.
(4) D-erythro-3-Methylmalate <=> 2-Oxobutanoate. 2-Oxobutanoate + CO2 + NADH + H+ <=> D-erythro-3-Methylmalate + NAD+ (R00994, EC 1.1.1.85). Catalysed by 3-isopropylmalate dehydrogenase: RSKD131_2230.

Further reactions
  Pyruvate => Parapyruvate. Parapyruvate <=> 2 Pyruvate (R00008, EC 4.1.3.17). Catalysed by 4-hydroxy-4-methyl-2-oxoglutarate aldolase: RSKD131_3191, RSKD131_3345.
  Pyruvate => (S)-2-Acetolactate. (S)-2-Acetolactate + CO2 <=> 2 Pyruvate (R00226, EC 2.2.1.6). Catalysed by acetolactate synthase I/II/III large subunit: RSKD131_0948, RSKD131_4310, RSKD131_4355; acetolactate synthase I/III small subunit: RSKD131_0947.
  Propanoyl-CoA + Glyoxylate <=> L-erythro-3-Methylmalyl-CoA (R00934, EC 4.1.3.24). Catalysed by malyl-CoA/(S)-citramalyl-CoA lyase: RSKD131_0071.
  L-erythro-3-Methylmalyl-CoA <=> 2-Methylfumaryl-CoA. L-erythro-3-Methylmalyl-CoA <=> 2-Methylfumaryl-CoA + H2O (R05076, EC 4.2.1.148). Catalysed by 2-methylfumaryl-CoA hydratase: RSKD131_2365.
  Itaconate <=> Itaconyl-CoA. ATP + Itaconate + CoA <=> ADP + Orthophosphate + Itaconyl-CoA (R02404, EC 6.2.1.5). Catalysed by succinyl-CoA synthetase alpha subunit: RSKD131_2358; succinyl-CoA synthetase beta subunit: RSKD131_2359.
  (3S)-Citramalyl-CoA <=> Pyruvate. (3S)-Citramalyl-CoA <=> Acetyl-CoA + Pyruvate (R00237, EC 4.1.3.25). Catalysed by malyl-CoA/(S)-citramalyl-CoA lyase: RSKD131_0071.

The pathway described above: C5-Branched dibasic acid metabolism - Cereibacter sphaeroides KD131
KEGG pathway rsk00660
Class: Metabolism > Carbohydrate metabolism
